S-adenosyl-L-methionine biosynthesis in Decorospora gaudefroyi

Class: Amino-acid biosynthesis. Proteins placed by automatic annotation (unreviewed entries).

Sub-pathway: S-adenosyl-L-methionine from L-methionine
Step 1 of 1: methionine adenosyltransferase (EC 2.5.1.6). Genes: BDW02DRAFT_565010 (A0A6A5KQK0)
  L-methionine + ATP + H2O = S-adenosyl-L-methionine + phosphate + diphosphate [RHEA:21080]

Not placed at a step:
Other members. Genes: BDW02DRAFT_350938 (A0A6A5KEM1)
